long-chain fatty acid activation

Organism: Zea mays M162W
Source: MaizeGDB_E2P2_M162W E2P2 pathway table (computationally predicted pathway/genome database)

Identifier: PWY-5143
Synonyms: long-chain acyl-CoA synthetase pathway
Pathway class: Metabolite Activation; Fatty Acid and Lipid Biosynthesis
Evidence in the reference record: experimental

Summary (from the reference record of this pathway):
Acyl-CoA synthetases (ACS) are important in intracellular movements of fatty acids. Intracellular membranes are generally barriers of acyl-CoAs, thus fatty acid transport involves the generation of free fatty acids and subsequent activation to acyl-CoAs after crossing the membrane. Acyl-CoAs are substrates for the biosynthesis of seed storage lipids, membrane lipids, wax, cutin and suberin. In plant cells, ACS activity has been detected in plastids, oil bodies, peroxisomes, mitochondria, and the ER. The Arabidopsis genome has nine functional genes encoding acyl-CoA synthetase[PMID 12177484]. Genetic and biochemical evidence have sorted physiological roles for some of them. The plastidial LACS9 contributes to the activation of de novo synthesized fatty acids during their exporting from the chloroplast[PMID 12177483]. LACS6 and LACS7 are peroxisome-localized and are involved in fatty acids beta-oxidation (fatty acid β-oxidation II (peroxisome)) in the peroxisome[PMID 12366803]. LACS2 is required for cutin biosynthesis (cutin biosynthesis). LACS2 was shown to activate the cutin monomer 16-hydroxypalmitate[PMID 14973169]. The resulted 16-hydroxypalmitoyl-CoA is a substrate for the second hydroxylation to yield another cutin monomer 10,16-dihydroxypalmitate.

Reactions in order:
1. a long-chain fatty acid + coenzyme A + ATP => a long-chain fatty acyl-CoA + diphosphate + AMP (EC 6.2.1.3; RXN-7904)
   enzyme: long-chain-fatty-acid--CoA ligase, encoded by Zm00033ab087290, Zm00033ab098690, Zm00033ab124960, Zm00033ab161360, Zm00033ab165990, Zm00033ab166130, Zm00033ab167570, Zm00033ab208040, Zm00033ab208830, Zm00033ab213170, Zm00033ab214380, Zm00033ab341900, Zm00033ab398370, Zm00033ab428220, Zm00033ab431370, Zm00033ab435320, Zm00033ab441640, Zm00033ab459420

Genes (18): Zm00033ab087290, Zm00033ab098690, Zm00033ab124960, Zm00033ab161360, Zm00033ab165990, Zm00033ab166130, Zm00033ab167570, Zm00033ab208040, Zm00033ab208830, Zm00033ab213170, Zm00033ab214380, Zm00033ab341900, Zm00033ab398370, Zm00033ab428220, Zm00033ab431370, Zm00033ab435320, Zm00033ab441640, Zm00033ab459420
